Organism: Quercus lobata
Source: MapMan bin assignment (PLAZA 5.0)

Gamma-lyase (1):
MGL

MapMan bin: Amino acid metabolism > degradation > methionine
Identifier: 4.2.9
Parent bin: Amino acid metabolism > degradation
Child terms with annotated genes: Amino acid metabolism > degradation > methionine > methionine gamma-lyase (1)
